Cell Envelope Biosynthesis in Selenomonas artemidis DSM 19719
Subsystem of EMBL GEMs Selenomonas artemidis DSM 19719, a genome-scale metabolic model of Selenomonas artemidis DSM 19719. It holds 95 reactions and 34 genes.
The model file names no subsystems; reactions are grouped by the subsystem or pathway that their identifiers have in BiGG, VMH, KEGG or MetaCyc, so a group may be only a fragment of its pathway.

1. 3-oxoacyl-[acyl-carrier-protein] reductase (n-C4:0) (3OAR40), EC 1.1.1.100
   Acetoacetyl-ACP + H+ + NADPH <=> (3R)-3-Hydroxyacyl-[acyl-carrier protein] + NADP+  (cytosol)
   Genes: WP_009438964.1 or WP_026762097.1 or WP_026762865.1

2. 3-hydroxyacyl-[acyl-carrier-protein] dehydratase (n-C4:0) (3HAD40), EC 4.2.1.58
   (3R)-3-Hydroxyacyl-[acyl-carrier protein] => But-2-enoyl-[acyl-carrier protein] + H2O  (cytosol)
   Genes: WP_026761644.1

3. Enoyl-[acyl-carrier-protein] reductase (NADH) (n-C4:0) (EAR40x), EC 2.3.1.-
   But-2-enoyl-[acyl-carrier protein] + H+ + NADH => Butyryl-ACP (n-C4:0ACP) + NAD+  (cytosol)
   Genes: WP_009372010.1

4. 3-oxoacyl-[acyl-carrier-protein] synthase (n-C6:0) (3OAS60), EC 2.3.1.86
   Butyryl-ACP (n-C4:0ACP) + H+ + Malonyl-[acyl-carrier protein] => 3-Oxohexanoyl-[acyl-carrier protein] + Acyl carrier protein + CO2  (cytosol)
   Genes: WP_009372011.1 or WP_009752838.1

5. 3-oxoacyl-[acyl-carrier-protein] reductase (n-C6:0) (3OAR60), EC 2.3.1.86
   3-Oxohexanoyl-[acyl-carrier protein] + H+ + NADPH <=> (R)-3-Hydroxyhexanoyl-[acyl-carrier protein] + NADP+  (cytosol)
   Genes: WP_009438964.1 or WP_026762097.1 or WP_026762865.1

6. 3-hydroxyacyl-[acyl-carrier-protein] dehydratase (n-C6:0) (3HAD60), EC 4.2.1.59
   (R)-3-Hydroxyhexanoyl-[acyl-carrier protein] => H2O + Trans-Hex-2-enoyl-[acyl-carrier protein]  (cytosol)
   Genes: WP_026761644.1

7. Enoyl-[acyl-carrier-protein] reductase (NADH) (n-C6:0) (EAR60x), EC 2.3.1.-
   H+ + NADH + Trans-Hex-2-enoyl-[acyl-carrier protein] => Hexanoyl-ACP (n-C6:0ACP) + NAD+  (cytosol)
   Genes: WP_009372010.1

8. 3-oxoacyl-[acyl-carrier-protein] synthase (n-C8:0) (3OAS80), EC 2.3.1.86
   H+ + Hexanoyl-ACP (n-C6:0ACP) + Malonyl-[acyl-carrier protein] => 3-Oxooctanoyl-[acyl-carrier protein] + Acyl carrier protein + CO2  (cytosol)
   Genes: WP_009372011.1 or WP_009752838.1

9. 3-oxoacyl-[acyl-carrier-protein] reductase (n-C8:0) (3OAR80), EC 2.3.1.86
   3-Oxooctanoyl-[acyl-carrier protein] + H+ + NADPH <=> (R)-3-Hydroxyoctanoyl-[acyl-carrier protein] + NADP+  (cytosol)
   Genes: WP_009438964.1 or WP_026762097.1 or WP_026762865.1

10. 3-hydroxyacyl-[acyl-carrier-protein] dehydratase (n-C8:0) (3HAD80), EC 4.2.1.59
   (R)-3-Hydroxyoctanoyl-[acyl-carrier protein] => H2O + Trans-Oct-2-enoyl-[acyl-carrier protein]  (cytosol)
   Genes: WP_026761644.1

11. Enoyl-[acyl-carrier-protein] reductase (NADH) (n-C8:0) (EAR80x), EC 2.3.1.-
   H+ + NADH + Trans-Oct-2-enoyl-[acyl-carrier protein] => NAD+ + Octanoyl-ACP (n-C8:0ACP)  (cytosol)
   Genes: WP_009372010.1

12. 3-oxoacyl-[acyl-carrier-protein] synthase (n-C10:0) (3OAS100), EC 2.3.1.86
   H+ + Malonyl-[acyl-carrier protein] + Octanoyl-ACP (n-C8:0ACP) => 3-Oxodecanoyl-[acyl-carrier protein] + Acyl carrier protein + CO2  (cytosol)
   Genes: WP_009372011.1 or WP_009752838.1

13. 3-oxoacyl-[acyl-carrier-protein] reductase (n-C10:0) (3OAR100), EC 2.3.1.86
   3-Oxodecanoyl-[acyl-carrier protein] + H+ + NADPH <=> (R)-3-Hydroxydecanoyl-[acyl-carrier protein] + NADP+  (cytosol)
   Genes: WP_009438964.1 or WP_026762097.1 or WP_026762865.1

14. 3-hydroxyacyl-[acyl-carrier-protein] dehydratase (n-C10:0) (3HAD100), EC 4.2.1.59
   (R)-3-Hydroxydecanoyl-[acyl-carrier protein] => H2O + Trans-Dec-2-enoyl-[acyl-carrier protein]  (cytosol)
   Genes: WP_026761644.1

15. Enoyl-[acyl-carrier-protein] reductase (NADH) (n-C10:0) (EAR100x), EC 2.3.1.-
   H+ + NADH + Trans-Dec-2-enoyl-[acyl-carrier protein] => Decanoyl-ACP (n-C10:0ACP) + NAD+  (cytosol)
   Genes: WP_009372010.1

16. 3-oxoacyl-[acyl-carrier-protein] synthase (n-C12:0) (3OAS120), EC 2.3.1.86
   Decanoyl-ACP (n-C10:0ACP) + H+ + Malonyl-[acyl-carrier protein] => 3-Oxododecanoyl-[acyl-carrier protein] + Acyl carrier protein + CO2  (cytosol)
   Genes: WP_009372011.1 or WP_009752838.1

17. 3-oxoacyl-[acyl-carrier-protein] reductase (n-C12:0) (3OAR120), EC 2.3.1.86
   3-Oxododecanoyl-[acyl-carrier protein] + H+ + NADPH <=> (R)-3-Hydroxydodecanoyl-[acyl-carrier protein] + NADP+  (cytosol)
   Genes: WP_009438964.1 or WP_026762097.1 or WP_026762865.1

18. 3-hydroxyacyl-[acyl-carrier-protein] dehydratase (n-C12:0) (3HAD120), EC 4.2.1.59
   (R)-3-Hydroxydodecanoyl-[acyl-carrier protein] => H2O + Trans-Dodec-2-enoyl-[acyl-carrier protein]  (cytosol)
   Genes: WP_026761644.1

19. Enoyl-[acyl-carrier-protein] reductase (NADH) (n-C12:0) (EAR120x), EC 2.3.1.-
   H+ + NADH + Trans-Dodec-2-enoyl-[acyl-carrier protein] => Dodecanoyl-ACP (n-C12:0ACP) + NAD+  (cytosol)
   Genes: WP_009372010.1

20. 3-oxoacyl-[acyl-carrier-protein] synthase (n-C14:0) (3OAS140), EC 2.3.1.86
   Dodecanoyl-ACP (n-C12:0ACP) + H+ + Malonyl-[acyl-carrier protein] => 3-Oxotetradecanoyl-[acyl-carrier protein] + Acyl carrier protein + CO2  (cytosol)
   Genes: WP_009372011.1 or WP_009752838.1

21. 3-oxoacyl-[acyl-carrier-protein] reductase (n-C14:0) (3OAR140), EC 2.3.1.86
   3-Oxotetradecanoyl-[acyl-carrier protein] + H+ + NADPH <=> (R)-3-Hydroxytetradecanoyl-[acyl-carrier protein] + NADP+  (cytosol)
   Genes: WP_009438964.1 or WP_026762097.1 or WP_026762865.1

22. 3-hydroxyacyl-[acyl-carrier-protein] dehydratase (n-C14:0) (3HAD140), EC 4.2.1.59
   (R)-3-Hydroxytetradecanoyl-[acyl-carrier protein] => H2O + Trans-Tetradec-2-enoyl-[acyl-carrier protein]  (cytosol)
   Genes: WP_026761644.1

23. Enoyl-[acyl-carrier-protein] reductase (NADH) (n-C14:0) (EAR140x), EC 2.3.1.-
   H+ + NADH + Trans-Tetradec-2-enoyl-[acyl-carrier protein] => Myristoyl-ACP (n-C14:0ACP) + NAD+  (cytosol)
   Genes: WP_009372010.1

24. 3-oxoacyl-[acyl-carrier-protein] synthase (n-C16:0) (3OAS160), EC 2.3.1.86
   H+ + Malonyl-[acyl-carrier protein] + Myristoyl-ACP (n-C14:0ACP) => 3-Oxohexadecanoyl-[acyl-carrier protein] + Acyl carrier protein + CO2  (cytosol)
   Genes: WP_009372011.1 or WP_009752838.1

25. 3-oxoacyl-[acyl-carrier-protein] reductase (n-C16:0) (3OAR160), EC 2.3.1.86
   3-Oxohexadecanoyl-[acyl-carrier protein] + H+ + NADPH <=> R-3-hydroxypalmitoyl-[acyl-carrier protein] + NADP+  (cytosol)
   Genes: WP_009438964.1 or WP_026762097.1 or WP_026762865.1

26. 3-hydroxyacyl-[acyl-carrier-protein] dehydratase (n-C16:0) (3HAD160), EC 4.2.1.59
   R-3-hydroxypalmitoyl-[acyl-carrier protein] => H2O + Trans-Hexadec-2-enoyl-[acyl-carrier protein]  (cytosol)
   Genes: WP_026761644.1

27. Enoyl-[acyl-carrier-protein] reductase (NADH) (n-C16:0) (EAR160x), EC 1.3.1.9
   H+ + NADH + Trans-Hexadec-2-enoyl-[acyl-carrier protein] => NAD+ + Palmitoyl-ACP (n-C16:0ACP)  (cytosol)
   Genes: WP_009372010.1

28. 3-oxoacyl-[acyl-carrier-protein] synthase (n-C18:0) (3OAS180), EC 2.3.1.41
   H+ + Malonyl-[acyl-carrier protein] + Palmitoyl-ACP (n-C16:0ACP) => 3-Oxooctadecanoyl-[acyl-carrier protein] + Acyl carrier protein + CO2  (cytosol)
   Genes: WP_009372011.1 or WP_009752838.1

29. 3-oxoacyl-[acyl-carrier-protein] reductase (n-C18:0) (3OAR180), EC 1.1.1.100
   3-Oxooctadecanoyl-[acyl-carrier protein] + H+ + NADPH <=> (R)-3-Hydroxyoctadecanoyl-[acyl-carrier protein] + NADP+  (cytosol)
   Genes: WP_009438964.1 or WP_026762097.1 or WP_026762865.1

30. 3-hydroxyacyl-[acyl-carrier-protein] dehydratase (n-C18:0) (3HAD180), EC 4.2.1.61
   (R)-3-Hydroxyoctadecanoyl-[acyl-carrier protein] => H2O + Trans-octadec-2-enoyl-[acyl-carrier protein]  (cytosol)
   Genes: WP_026761644.1

31. Enoyl-[acyl-carrier-protein] reductase (NADH) (n-C18:0) (EAR180x), EC 1.3.1.9
   H+ + NADH + Trans-octadec-2-enoyl-[acyl-carrier protein] => NAD+ + Octadecanoyl-ACP (n-C18:0ACP)  (cytosol)
   Genes: WP_009372010.1

32. Acyl-[acyl-carrier-protein] synthetase  (n-C16:0) (AACPS3), EC 6.2.1.20
   Acyl carrier protein + ATP + Hexadecanoate (n-C16:0) => AMP + Palmitoyl-ACP (n-C16:0ACP) + Diphosphate  (cytosol)

33. Acyl-[acyl-carrier-protein] synthetase  (n-C18:0) (AACPS6), EC 6.2.1.20
   Acyl carrier protein + ATP + Octadecanoate (n-C18:0) => AMP + Octadecanoyl-ACP (n-C18:0ACP) + Diphosphate  (cytosol)

34. Trans-2-decenoyl-ACP isomerase (T2DECAI)
   Trans-Dec-2-enoyl-[acyl-carrier protein] <=> Cis-dec-3-enoyl-[acyl-carrier protein] (n-C10:1)  (cytosol)
   Genes: WP_026761644.1

35. 3-oxoacyl-[acyl-carrier-protein] synthase (n-C12:1) (3OAS121), EC 2.3.1.41
   Cis-dec-3-enoyl-[acyl-carrier protein] (n-C10:1) + H+ + Malonyl-[acyl-carrier protein] => 3-oxo-cis-dodec-5-enoyl-[acyl-carrier protein] + Acyl carrier protein + CO2  (cytosol)
   Genes: WP_009372011.1 or WP_009752838.1

36. 3-oxoacyl-[acyl-carrier-protein] reductase (n-C12:1) (3OAR121), EC 1.1.1.100
   3-oxo-cis-dodec-5-enoyl-[acyl-carrier protein] + H+ + NADPH => (R)-3-hydroxy-cis-dodec-5-enoyl-[acyl-carrier protein] + NADP+  (cytosol)
   Genes: WP_009438964.1 or WP_026762097.1 or WP_026762865.1

37. 3-hydroxyacyl-[acyl-carrier-protein] dehydratase (n-C12:1) (3HAD121), EC 4.2.1.61
   (R)-3-hydroxy-cis-dodec-5-enoyl-[acyl-carrier protein] => H2O + Trans-3-cis-5-dodecenoyl-[acyl-carrier protein]  (cytosol)
   Genes: WP_026761644.1

38. Enoyl-[acyl-carrier-protein] reductase (NADH) (n-C12:1) (EAR121x), EC 1.3.1.9
   H+ + NADH + Trans-3-cis-5-dodecenoyl-[acyl-carrier protein] => Cis-dodec-5-enoyl-[acyl-carrier protein] (n-C12:1) + NAD+  (cytosol)
   Genes: WP_009372010.1

39. 3-oxoacyl-[acyl-carrier-protein] synthase (n-C14:1) (3OAS141), EC 2.3.1.41
   Cis-dodec-5-enoyl-[acyl-carrier protein] (n-C12:1) + H+ + Malonyl-[acyl-carrier protein] => 3-oxo-cis-myristol-7-eoyl-[acyl-carrier protein] + Acyl carrier protein + CO2  (cytosol)
   Genes: WP_009372011.1 or WP_009752838.1

40. 3-oxoacyl-[acyl-carrier-protein] reductase (n-C14:1) (3OAR141), EC 1.1.1.100
   3-oxo-cis-myristol-7-eoyl-[acyl-carrier protein] + H+ + NADPH => (R)-3-hydroxy-cis-myristol-7-eoyl-[acyl-carrier protein] + NADP+  (cytosol)
   Genes: WP_009438964.1 or WP_026762097.1 or WP_026762865.1

41. 3-hydroxyacyl-[acyl-carrier-protein] dehydratase (n-C14:1) (3HAD141), EC 4.2.1.61
   (R)-3-hydroxy-cis-myristol-7-eoyl-[acyl-carrier protein] => H2O + Trans-3-cis-7-myristoleoyl-[acyl-carrier protein]  (cytosol)
   Genes: WP_026761644.1

42. Enoyl-[acyl-carrier-protein] reductase (NADH) (n-C14:1) (EAR141x), EC 1.3.1.9
   H+ + NADH + Trans-3-cis-7-myristoleoyl-[acyl-carrier protein] => NAD+ + Cis-tetradec-7-enoyl-[acyl-carrier protein] (n-C14:1)  (cytosol)
   Genes: WP_009372010.1

43. 3-oxoacyl-[acyl-carrier-protein] synthase (n-C16:1) (3OAS161), EC 2.3.1.41
   H+ + Malonyl-[acyl-carrier protein] + Cis-tetradec-7-enoyl-[acyl-carrier protein] (n-C14:1) => 3-oxo-cis-palm-9-eoyl-[acyl-carrier protein] + Acyl carrier protein + CO2  (cytosol)
   Genes: WP_009372011.1 or WP_009752838.1

44. 3-oxoacyl-[acyl-carrier-protein] reductase (n-C16:1) (3OAR161), EC 1.1.1.100
   3-oxo-cis-palm-9-eoyl-[acyl-carrier protein] + H+ + NADPH => (R)-3-hydroxy-cis-palm-9-eoyl-[acyl-carrier protein] + NADP+  (cytosol)
   Genes: WP_009438964.1 or WP_026762097.1 or WP_026762865.1

45. 3-hydroxyacyl-[acyl-carrier-protein] dehydratase (n-C16:1) (3HAD161), EC 4.2.1.61
   (R)-3-hydroxy-cis-palm-9-eoyl-[acyl-carrier protein] => H2O + Trans-3-cis-9-palmitoleoyl-[acyl-carrier protein]  (cytosol)
   Genes: WP_026761644.1

46. Enoyl-[acyl-carrier-protein] reductase (NADH) (n-C16:1) (EAR161x), EC 1.3.1.9
   H+ + NADH + Trans-3-cis-9-palmitoleoyl-[acyl-carrier protein] => Cis-hexadec-9-enoyl-[acyl-carrier protein] (n-C16:1) + NAD+  (cytosol)
   Genes: WP_009372010.1

47. 3-oxoacyl-[acyl-carrier-protein] synthase (n-C18:1) (3OAS181), EC 2.3.1.179
   H+ + Cis-hexadec-9-enoyl-[acyl-carrier protein] (n-C16:1) + Malonyl-[acyl-carrier protein] => 3-oxo-cis-vacc-11-enoyl-[acyl-carrier protein] + Acyl carrier protein + CO2  (cytosol)
   Genes: WP_009372011.1 or WP_009752838.1

48. 3-oxoacyl-[acyl-carrier-protein] reductase (n-C18:1) (3OAR181), EC 1.1.1.100
   3-oxo-cis-vacc-11-enoyl-[acyl-carrier protein] + H+ + NADPH => (R)-3-hydroxy-cis-vacc-11-enoyl-[acyl-carrier protein] + NADP+  (cytosol)
   Genes: WP_009438964.1 or WP_026762097.1 or WP_026762865.1

49. 3-hydroxyacyl-[acyl-carrier-protein] dehydratase (n-C18:1) (3HAD181), EC 4.2.1.61
   (R)-3-hydroxy-cis-vacc-11-enoyl-[acyl-carrier protein] => H2O + Trans-3-cis-11-vacceoyl-[acyl-carrier protein]  (cytosol)
   Genes: WP_026761644.1

50. Enoyl-[acyl-carrier-protein] reductase (NADH) (n-C18:1) (EAR181x), EC 1.3.1.9
   H+ + NADH + Trans-3-cis-11-vacceoyl-[acyl-carrier protein] => NAD+ + Cis-octadec-11-enoyl-[acyl-carrier protein] (n-C18:1)  (cytosol)
   Genes: WP_009372010.1

51. Fatty-acid-CoA thioesterase (hexadecanoate) (FACOAE160), EC 3.1.2.22
   H2O + Palmitoyl-CoA (n-C16:0CoA) => CoA + H+ + Hexadecanoate (n-C16:0)  (cytosol)
   Genes: WP_026762571.1

52. Fatty-acid-CoA ligase (dodecanoate transport via vectoral Co-A coupling) (FACOAL120t2pp)
   ATP [cytosol] + CoA [cytosol] + Dodecanoate (n-C12:0) [periplasm] + H+ [periplasm] => AMP [cytosol] + Dodecanoyl-CoA (n-C12:0CoA) [cytosol] + H+ [cytosol] + Diphosphate [cytosol]

53. Fatty-acid-CoA ligase (tetradecenoate transport via vectoral Co-A coupling) (FACOAL141t2pp)
   ATP [cytosol] + CoA [cytosol] + H+ [periplasm] + Tetradecenoate (n-C14:1) [periplasm] => AMP [cytosol] + H+ [cytosol] + Diphosphate [cytosol] + Tetradecenoyl-CoA (n-C14:1CoA) [cytosol]

54. Fatty-acid-CoA ligase (hexadecenoate transport via vectoral Co-A coupling) (FACOAL161t2pp)
   ATP [cytosol] + CoA [cytosol] + H+ [periplasm] + Hexadecenoate (n-C16:1) [periplasm] => AMP [cytosol] + H+ [cytosol] + Hexadecenoyl-CoA (n-C16:1CoA) [cytosol] + Diphosphate [cytosol]

55. Fatty-acid-CoA thioesterase (hexadecenoate) (FACOAE161)
   H2O + Hexadecenoyl-CoA (n-C16:1CoA) => CoA + H+ + Hexadecenoate (n-C16:1)  (cytosol)
   Genes: WP_026762571.1

56. Fatty-acid-CoA ligase (octadecenoate transport via vectoral Co-A coupling) (FACOAL181t2pp)
   ATP [cytosol] + CoA [cytosol] + H+ [periplasm] + Octadecenoate (n-C18:1) [periplasm] => AMP [cytosol] + H+ [cytosol] + Octadecenoyl-CoA (n-C18:1CoA) [cytosol] + Diphosphate [cytosol]

57. Glucosamine-1-phosphate N-acetyltransferase (G1PACT), EC 2.3.1.157
   Acetyl-CoA + D-Glucosamine 1-phosphate => N-Acetyl-D-glucosamine 1-phosphate + CoA + H+  (cytosol)
   Genes: WP_026761909.1 or WP_026762358.1

58. UDP-N-acetylglucosamine diphosphorylase (UAGDP), EC 2.7.7.23
   N-Acetyl-D-glucosamine 1-phosphate + H+ + UTP => Diphosphate + UDP-N-acetyl-D-glucosamine  (cytosol)
   Genes: WP_026761909.1 or WP_026762358.1

59. UDP-N-acetylglucosamine 1-carboxyvinyltransferase (UAGCVT), EC 2.5.1.7
   Phosphoenolpyruvate + UDP-N-acetyl-D-glucosamine => Phosphate + UDP-N-acetyl-3-O-(1-carboxyvinyl)-D-glucosamine  (cytosol)
   Genes: WP_009349282.1

60. UDP-N-acetylenolpyruvoylglucosamine reductase (UAPGR), EC 1.3.1.98
   H+ + NADPH + UDP-N-acetyl-3-O-(1-carboxyvinyl)-D-glucosamine => NADP+ + UDP-N-acetylmuramate  (cytosol)
   Genes: WP_026761810.1

61. UDP-N-acetylmuramoyl-L-alanine synthetase (UAMAS), EC 6.3.2.8
   L-Alanine + ATP + UDP-N-acetylmuramate => ADP + H+ + Phosphate + UDP-N-acetylmuramoyl-L-alanine  (cytosol)
   Genes: WP_026762286.1

62. UDP-N-acetylmuramoyl-L-alanyl-D-glutamate synthetase (UAMAGS), EC 6.3.2.9
   ATP + D-Glutamate + UDP-N-acetylmuramoyl-L-alanine => ADP + H+ + Phosphate + UDP-N-acetylmuramoyl-L-alanyl-D-glutamate  (cytosol)
   Genes: WP_026762288.1

63. UDP-N-acetylmuramoyl-L-alanyl-D-glutamyl-meso-2,6-diaminopimelate synthetase (UAAGDS), EC 6.3.2.13
   Meso-2,6-Diaminoheptanedioate + ATP + UDP-N-acetylmuramoyl-L-alanyl-D-glutamate => ADP + H+ + Phosphate + UDP-N-acetylmuramoyl-L-alanyl-D-gamma-glutamyl-meso-2,6-diaminopimelate  (cytosol)
   Genes: WP_026762290.1

64. UDP-N-acetylmuramoyl-L-alanyl-D-glutamyl-meso-2,6-diaminopimeloyl-D-alanyl-D-alanine synthetase (UGMDDS), EC 6.3.2.10
   D-Alanyl-D-alanine + ATP + UDP-N-acetylmuramoyl-L-alanyl-D-gamma-glutamyl-meso-2,6-diaminopimelate => ADP + H+ + Phosphate + UDP-N-acetylmuramoyl-L-alanyl-D-glutamyl-meso-2,6-diaminopimeloyl-D-alanyl-D-alanine  (cytosol)
   Genes: WP_009658344.1

65. Phospho-N-acetylmuramoyl-pentapeptide-transferase (meso-2,6-diaminopimelate) (PAPPT3), EC 2.7.8.13
   Undecaprenyl phosphate + UDP-N-acetylmuramoyl-L-alanyl-D-glutamyl-meso-2,6-diaminopimeloyl-D-alanyl-D-alanine => Undecaprenyl-diphospho-N-acetylmuramoyl-L-alanyl-D-glutamyl-meso-2,6-diaminopimeloyl-D-alanyl-D-alanine + UMP  (cytosol)
   Genes: WP_026762289.1

66. UDP-N-acetylglucosamine-N-acetylmuramyl-(pentapeptide)pyrophosphoryl-undecaprenol N-acetylglucosamine transferase (UAGPT3), EC 2.4.1.227
   UDP-N-acetyl-D-glucosamine + Undecaprenyl-diphospho-N-acetylmuramoyl-L-alanyl-D-glutamyl-meso-2,6-diaminopimeloyl-D-alanyl-D-alanine => H+ + Undecaprenyl-diphospho-N-acetylmuramoyl-(N-acetylglucosamine)-L-ala-D-glu-meso-2,6-diaminopimeloyl-D-ala-D-ala + UDP  (cytosol)
   Genes: WP_026761500.1 or WP_026762287.1

67. PBP substrate translocator (UAAGMDt)
   Undecaprenyl-diphospho-N-acetylmuramoyl-(N-acetylglucosamine)-L-ala-D-glu-meso-2,6-diaminopimeloyl-D-ala-D-ala [cytosol] <=> Undecaprenyl-diphospho-N-acetylmuramoyl-(N-acetylglucosamine)-L-ala-D-glu-meso-2,6-diaminopimeloyl-D-ala-D-ala [extracellular space]
   Genes: WP_026762285.1

68. Murein polymerizing transglycosylase 2 (three linked units) (MPTG2ex)
   Two linked disacharide pentapeptide murein units (uncrosslinked, middle of chain) + Undecaprenyl-diphospho-N-acetylmuramoyl-(N-acetylglucosamine)-L-ala-D-glu-meso-2,6-diaminopimeloyl-D-ala-D-ala => H+ + Three linked disacharide pentapeptide murein units (uncrosslinked, middle of chain) + Undecaprenyl diphosphate  (extracellular space)
   Genes: WP_026761818.1

69. Murein crosslinking transpeptidase 1A:(A2pm->D-ala) (periplasm) (MCTP2Aex)
   Three linked disacharide pentapeptide murein units (uncrosslinked, middle of chain) => 2 D-Alanine + Three disacharide linked murein units (pentapeptide crosslinked tetrapeptide (A2pm->D-ala) tetrapeptide corsslinked tetrapeptide (A2pm->D-ala)) (middle of chain)  (extracellular space)
   Genes: WP_026761818.1

70. Undecaprenyl-diphosphatase (periplasm) (UDCPDPex)
   H2O + Undecaprenyl diphosphate => H+ + Phosphate + Undecaprenyl phosphate  (extracellular space)
   Genes: WP_037349339.1

71. Murein polymerizing transglycosylase (MPTGex)
   2 Undecaprenyl-diphospho-N-acetylmuramoyl-(N-acetylglucosamine)-L-ala-D-glu-meso-2,6-diaminopimeloyl-D-ala-D-ala => 2 H+ + Two linked disacharide pentapeptide murein units (uncrosslinked, middle of chain) + 2 Undecaprenyl diphosphate  (extracellular space)
   Genes: WP_026761818.1

72. Murein crosslinking transpeptidase 1A:(A2pm->D-ala) (periplasm) (MCTP1Aex)
   Two linked disacharide pentapeptide murein units (uncrosslinked, middle of chain) => D-Alanine + Two disacharide linked murein units, pentapeptide crosslinked tetrapeptide (A2pm->D-ala) (middle of chain)  (extracellular space)
   Genes: WP_026761818.1

73. Murein crosslinking transpeptidase 1B:(A2pm->A2pm) (periplasm) (MCTP1Bex)
   Two linked disacharide pentapeptide murein units (uncrosslinked, middle of chain) => D-Alanyl-D-alanine + Two disacharide linked murein units, pentapeptide corsslinked tripeptide (A2pm->A2pm) (middle of chain)  (extracellular space)
   Genes: WP_026761818.1

74. Alpha-D-glucose cytidylyltransferase (G1PCTYT), EC 2.7.7.33
   CTP + D-Glucose 1-phosphate + H+ <=> Diphosphate + CDP-glucose  (cytosol)
   Genes: WP_009350359.1

75. CDP glucose 4 6 dehydratase (CDPGLC46DH), EC 4.2.1.45
   CDP-glucose => H2O + CDP-4-dehydro-6-deoxy-D-glucose  (cytosol)

76. CDP 4 dehydro 6 deoxyglucose reductase (CDP4D6DGLCRx)
   H+ + NADH + CDP-4-dehydro-6-deoxy-D-glucose => H2O + NAD+ + CDP-4-dehydro-3-6-dideoxy-D-glucose  (cytosol)

77. CDP abequose synthase (CDPABEQS)
   H+ + NADH + CDP-4-dehydro-3-6-dideoxy-D-glucose => NAD+ + CDP-abequose  (cytosol)

78. Abequosyl transferase (UDCPAT)
   CDP-abequose + Undecaprenyl diphosphate galactose-rhamnose-mannose => CDP + H+ + Undecaprenyl diphosphate galactose-rhamnose-mannose-abequose  (cytosol)

79. O-antigen Acetyl-Transferase (OACT)
   Acetyl-CoA + Undecaprenyl diphosphate galactose-rhamnose-mannose-abequose => CoA + Undecaprenyl diphosphate galactose-rhamnose-mannose-abequose-acetyl  (cytosol)

80. Glucose-1-phosphate thymidylyltransferase (G1PTT), EC 2.7.7.24
   DTTP + D-Glucose 1-phosphate + H+ => DTDPglucose + Diphosphate  (cytosol)
   Genes: WP_009350359.1 or WP_009438005.1

81. DTDPglucose 4,6-dehydratase (TDPGDH), EC 4.2.1.46
   DTDPglucose => DTDP-4-dehydro-6-deoxy-D-glucose + H2O  (cytosol)
   Genes: WP_026761885.1 or WP_037349450.1

82. DTDP-4-dehydrorhamnose 3,5-epimerase (TDPDRE), EC 5.1.3.13
   DTDP-4-dehydro-6-deoxy-D-glucose => DTDP-4-dehydro-6-deoxy-L-mannose  (cytosol)
   Genes: WP_026762772.1

83. DTDP-4-dehydrorhamnose reductase (TDPDRR), EC 1.1.1.133
   DTDP-4-dehydro-6-deoxy-L-mannose + H+ + NADPH => DTDP-L-rhamnose + NADP+  (cytosol)
   Genes: WP_026761723.1

84. Rhamnosyl transferase (UDCPRT)
   DTDP-L-rhamnose + Undecaprenyl diphosphate galactose => DTDP + H+ + Undecaprenyl diphosphate galactose-rhamnose  (cytosol)

85. Mannosyl transferase (UDCPMT)
   GDP-D-mannose + Undecaprenyl diphosphate galactose-rhamnose => GDP + H+ + Undecaprenyl diphosphate galactose-rhamnose-mannose  (cytosol)

86. UTP-glucose-1-phosphate uridylyltransferase (irreversible) (GALUi), EC 2.7.7.9
   D-Glucose 1-phosphate + H+ + UTP => Diphosphate + UDPglucose  (cytosol)
   Genes: WP_026761850.1

87. UDPglucose 6-dehydrogenase (UDPGD), EC 1.1.1.22
   H2O + 2 NAD+ + UDPglucose => 3 H+ + 2 NADH + UDP-D-glucuronate  (cytosol)

88. Glutamine-fructose-6-phosphate transaminase (GF6PTA), EC 2.6.1.16
   D-Fructose 6-phosphate + L-Glutamine => D-Glucosamine 6-phosphate + L-Glutamate  (cytosol)
   Genes: WP_026761776.1

89. Phosphoglucosamine mutase (PGAMT), EC 5.4.2.10
   D-Glucosamine 1-phosphate <=> D-Glucosamine 6-phosphate  (cytosol)
   Genes: WP_026762141.1

90. Glutamate racemase (GLUR), EC 5.1.1.3
   D-Glutamate <=> L-Glutamate  (cytosol)
   Genes: WP_026761933.1

91. Undecaprenyl-diphosphatase (UDCPDP)
   H2O + Undecaprenyl diphosphate => H+ + Phosphate + Undecaprenyl phosphate  (cytosol)
   Genes: WP_037349339.1

92. Undecaprenol-phosphate galactosephosphotransferase (UDCPGT)
   2 H+ + Undecaprenyl phosphate + UDPgalactose => UMP + Undecaprenyl diphosphate galactose  (cytosol)

93. Undecaprenyl phosphate 4-amino-4-deoxy L-arabinose synthase (UPLA4NT)
   Undecaprenyl phosphate + Uridine 5''-diphospho-{beta}-4-deoxy-4-amino-L-arabinose => Undecaprenyl phosphate-4-amino-4-deoxy-L-arabinose + UDP  (cytosol)
   Genes: WP_026761664.1

94. GDP-mannose phyrophosphatase (GDPMNP), EC 3.6.1.21
   GDP-D-mannose + H2O => GMP + 2 H+ + D-Mannose 1-phosphate  (cytosol)

95. Mannose-1-phosphate guanylyltransferase (GDP) (MAN1PT2), EC 2.7.7.22
   GDP + H+ + D-Mannose 1-phosphate => GDP-D-mannose + Phosphate  (cytosol)
   Genes: WP_026762358.1 or WP_026762456.1